One subsystem of AGORA2 Eggerthella lenta 14A, a genome-scale metabolic model of Eggerthella lenta 14A, version 2.01: 4 reactions and 10 genes.

1. CDP-3,6-dideoxy-D-glucose 2-epimerase
   CDP-3,6-dideoxy-D-glucose <-> CDP-3,6-dideoxy-D-mannose  (cytosol)
   Genes: Eggerthella_lenta_14A.CDS.3116 or Eggerthella_lenta_14A.CDS.3116_CDS or Eggerthella_lenta_14A.CDS.3488_CDS or Eggerthella_lenta_14A.CDS.3488

2. Glucose-1-Phosphate Thymidylyltransferase, EC 2.7.7.24
   dTTP + D-Glucose 1-phosphate + H+ -> dTDP-glucose(2-) + Diphosphate  (cytosol)
   Genes: Eggerthella_lenta_14A.CDS.3170 or Eggerthella_lenta_14A.CDS.3170_CDS

3. DTDPglucose 4, 6-Dehydratase, EC 4.2.1.46
   dTDP-glucose(2-) -> dTDP-4-dehydro-6-deoxy-alpha-D-glucose(2-) + H2O  (cytosol)
   Genes: Eggerthella_lenta_14A.CDS.3172_CDS or Eggerthella_lenta_14A.CDS.3172

4. ADP:D-ribose-5-phosphate adenylyltransferase
   ADP + H+ + alpha-D-Ribose 5-phosphate <-> ADPribose + phosphate  (cytosol)
   Genes: Eggerthella_lenta_14A.CDS.3186_CDS or Eggerthella_lenta_14A.CDS.3186

Genes: Eggerthella_lenta_14A.CDS.3116, Eggerthella_lenta_14A.CDS.3116_CDS, Eggerthella_lenta_14A.CDS.3488_CDS, Eggerthella_lenta_14A.CDS.3488, Eggerthella_lenta_14A.CDS.3170, Eggerthella_lenta_14A.CDS.3170_CDS, Eggerthella_lenta_14A.CDS.3186_CDS, Eggerthella_lenta_14A.CDS.3186, Eggerthella_lenta_14A.CDS.3172_CDS, Eggerthella_lenta_14A.CDS.3172

Subsystem: Nucleotide sugar metabolism